KDO(2)-lipid A biosynthesis in Novispirillum itersonii

Class: Glycolipid biosynthesis. Proteins placed by automatic annotation (unreviewed entries).

Other members. Genes: acpP (FHS48_003395, A0A7W9ZKK7)
